EMBL GEMs Congregibacter litoralis KT71: Glycine, serine, alanine, and threonine metabolism
Organism: Congregibacter litoralis KT71
4 reactions and 4 genes.
The model file names no subsystems; reactions are grouped by the subsystem or pathway that their identifiers have in BiGG, VMH, KEGG or MetaCyc, so a group may be only a fragment of its pathway.

reaction | equation | compartment | EC | gene rule | PMID
GLYATi: Glycine C acetyltransferase  irreversible | L-2-Amino-3-oxobutanoate + CoA -> Acetyl-CoA + Glycine | cytosol | 2.3.1.37 | WP_008294798.1 | -
HSDx | L-Homoserine + NAD+ <-> L-Aspartate 4-semialdehyde + H+ + NADH | cytosol | 1.1.1.3 | WP_008296075.1 | -
THRA2i: L-allo-Threonine Aldolase | L-Allo-threonine -> Acetaldehyde + Glycine | cytosol | 4.1.2.5 | WP_008292678.1 or WP_008294625.1 | -
THRAi: Threonine aldolase | L-Threonine -> Acetaldehyde + Glycine | cytosol | 4.1.2.5 | WP_008292678.1 or WP_008294625.1 | -

Genes: WP_008294798.1, WP_008296075.1, WP_008292678.1, WP_008294625.1